Protein glycosylation in Pitta sordida

Class: Protein modification. Proteins placed by automatic annotation (unreviewed entries).

Member: alpha-1,3-mannosyl-glycoprotein 2-beta-N-acetylglucosaminyltransferase (EC 2.4.1.101). Genes: Mgat1 (PITSOR_R14779, A0A851FGL4)
  N(4)-(alpha-D-Man-(1->3)-[alpha-D-Man-(1->3)-[alpha-D-Man-(1->6)]-alpha-D-Man-(1->6)]-beta-D-Man-(1->4)-beta-D-GlcNAc-(1->4)-beta-D-GlcNAc)-L-asparaginyl-[protein] (N-glucan mannose isomer 5A1,2) + UDP-N-acetyl-alpha-D-glucosamine = N(4)-{beta-D-GlcNAc-(1->2)-alpha-D-Man-(1->3)-[alpha-D-Man-(1->3)-[alpha-D-Man-(1->6)]-alpha-D-Man-(1->6)]-beta-D-Man-(1->4)-beta-D-GlcNAc-(1->4)-beta-D-GlcNAc}-L-asparaginyl-[protein] + UDP + H(+) [RHEA:11456]
Member: alpha-1,6-mannosyl-glycoprotein 2-beta-N-acetylglucosaminyltransferase (EC 2.4.1.143). Genes: Mgat2 (PITSOR_R14846, A0A851FE36)
  an N(4)-{beta-D-GlcNAc-(1->2)-alpha-D-Man-(1->3)-[alpha-D-Man-(1->6)]-beta-D-Man-(1->4)-beta-D-GlcNAc-(1->4)-beta-D-GlcNAc}-L-asparaginyl-[protein] + UDP-N-acetyl-alpha-D-glucosamine = N(4)-{beta-D-GlcNAc-(1->2)-alpha-D-Man-(1->3)-[beta-D-GlcNAc-(1->2)-alpha-D-Man-(1->6)]-beta-D-Man-(1->4)-beta-D-GlcNAc-(1->4)-beta-D-GlcNAc}-L-asparaginyl-[protein] + UDP + H(+) [RHEA:12941]
Member: glycoprotein 6-alpha-L-fucosyltransferase (EC 2.4.1.68). Genes: Fut8 (PITSOR_R10201, A0A851FEJ2)
  N(4)-{beta-D-GlcNAc-(1->2)-alpha-D-Man-(1->3)-[beta-D-GlcNAc-(1->2)-alpha-D-Man-(1->6)]-beta-D-Man-(1->4)-beta-D-GlcNAc-(1->4)-beta-D-GlcNAc}-L-asparaginyl-[protein] + GDP-beta-L-fucose = an N(4)-{beta-D-GlcNAc-(1->2)-alpha-D-Man-(1->3)-[beta-D-GlcNAc-(1->2)-alpha-D-Man-(1->6)]-beta-D-Man-(1->4)-beta-D-GlcNAc-(1->4)-[alpha-L-Fuc-(1->6)]-beta-D-GlcNAc}-L-asparaginyl-[protein] + GDP + H(+) [RHEA:12985]
Member: UDP-N-acetylglucosamine--dolichyl-phosphate N-acetylglucosaminephosphotransferase (EC 2.7.8.15). Genes: Dpagt1 (PITSOR_R00304, A0A851FXR2)
  a di-trans,poly-cis-dolichyl phosphate + UDP-N-acetyl-alpha-D-glucosamine = an N-acetyl-alpha-D-glucosaminyl-diphospho-di-trans,poly-cis-dolichol + UMP [RHEA:13289]
Member: dolichyldiphosphatase (EC 3.6.1.43). Genes: Dolpp1 (PITSOR_R07906, A0A851FKL4)
  a di-trans,poly-cis-dolichyl diphosphate + H2O = a di-trans,poly-cis-dolichyl phosphate + phosphate + H(+) [RHEA:14385]
Member: xylosylprotein 4-beta-galactosyltransferase (EC 2.4.1.133). Genes: B4galt7 (PITSOR_R04942, A0A851F4A5)
  3-O-(beta-D-xylosyl)-L-seryl-[protein] + UDP-alpha-D-galactose = 3-O-(beta-D-galactosyl-(1->4)-beta-D-xylosyl)-L-seryl-[protein] + UDP + H(+) [RHEA:15297]
Member: N-acetylgalactosaminide beta-1,3-galactosyltransferase (EC 2.4.1.122). Genes: C1galt1 (PITSOR_R04023, A0A851FQJ6)
  an N-acetyl-alpha-D-galactosaminyl derivative + UDP-alpha-D-galactose = a beta-D-galactosyl-(1->3)-N-acetyl-alpha-D-galactosaminyl derivative + UDP + H(+) [RHEA:15621]
Member: glucuronosyl-N-acetylglucosaminyl-proteoglycan 4-alpha-N-acetylglucosaminyltransferase (EC 2.4.1.224). Genes: Ext1c (PITSOR_R00624, A0A851FL81)
  3-O-{[(1->4)-beta-D-GlcA-(1->4)-alpha-D-GlcNAc](n)-(1->4)-beta-D-GlcA-(1->3)-beta-D-Gal-(1->3)-beta-D-Gal-(1->4)-beta-D-Xyl}-L-seryl-[protein] + UDP-N-acetyl-alpha-D-glucosamine = 3-O-{alpha-D-GlcNAc-[(1->4)-beta-D-GlcA-(1->4)-alpha-D-GlcNAc](n)-(1->4)-beta-D-GlcA-(1->3)-beta-D-Gal-(1->3)-beta-D-Gal-(1->4)-beta-D-Xyl}-L-seryl-[protein] + UDP + H(+) [RHEA:16213]
Member: alpha-1,6-mannosyl-glycoprotein 6-beta-N-acetylglucosaminyltransferase (EC 2.4.1.155). Genes: Mgat5 (PITSOR_R09465, A0A851F0H7), Mgat5b (PITSOR_R14150, A0A851F3Q5)
  N(4)-{beta-D-GlcNAc-(1->2)-[beta-D-GlcNAc-(1->4)]-alpha-D-Man-(1->3)-[beta-D-GlcNAc-(1->2)-alpha-D-Man-(1->6)]-beta-D-Man-(1->4)-beta-D-GlcNAc-(1->4)-beta-D-GlcNAc}-L-asparaginyl-[protein] + UDP-N-acetyl-alpha-D-glucosamine = N(4)-{beta-D-GlcNAc-(1->2)-[beta-D-GlcNAc-(1->4)]-alpha-D-Man-(1->3)-[beta-D-GlcNAc-(1->2)-[beta-D-GlcNAc-(1->6)]-alpha-D-Man-(1->6)]-beta-D-Man-(1->4)-beta-D-GlcNAc-(1->4)-beta-D-GlcNAc}-L-asparaginyl-[protein] + UDP + H(+) [RHEA:16921]
Member: N-acetyllactosamine synthase (EC 2.4.1.90). Genes: B4galt4 (PITSOR_R03797, A0A851F1P0), B4galt1 (PITSOR_R03859, A0A851F6J4), B4galt2 (PITSOR_R01718, A0A851FH91)
  N-acetyl-D-glucosamine + UDP-alpha-D-galactose = beta-D-galactosyl-(1->4)-N-acetyl-D-glucosamine + UDP + H(+) [RHEA:17745]
Member: N-acetyllactosamine synthase (EC 2.4.1.90); neolactotriaosylceramide beta-1,4-galactosyltransferase (EC 2.4.1.275); beta-N-acetylglucosaminylglycopeptide beta-1,4-galactosyltransferase (EC 2.4.1.38). Genes: B4galt3_1 (PITSOR_R14925, A0A851FSJ8)
  N-acetyl-D-glucosamine + UDP-alpha-D-galactose = beta-D-galactosyl-(1->4)-N-acetyl-D-glucosamine + UDP + H(+) [RHEA:17745]
  a beta-D-GlcNAc-(1->3)-beta-D-Gal-(1->4)-beta-D-Glc-(1<->1)-Cer(d18:1(4E)) + UDP-alpha-D-galactose = a neolactoside nLc4Cer(d18:1(4E)) + UDP + H(+) [RHEA:31499]
  an N-acetyl-beta-D-glucosaminyl derivative + UDP-alpha-D-galactose = a beta-D-galactosyl-(1->4)-N-acetyl-beta-D-glucosaminyl derivative + UDP + H(+) [RHEA:22932]
  a beta-D-glucosylceramide + UDP-alpha-D-galactose = a beta-D-galactosyl-(1->4)-beta-D-glucosyl-(1<->1)-ceramide + UDP + H(+) [RHEA:62552]
  a neolactoside IV(3)-beta-GlcNAc-nLc4Cer + UDP-alpha-D-galactose = a neolactoside nLc6Cer + UDP + H(+) [RHEA:62548]
Member: dolichyl-phosphate beta-D-mannosyltransferase (EC 2.4.1.83). Genes: Dpm1 (PITSOR_R04609, A0A851F7Z2)
  a di-trans,poly-cis-dolichyl phosphate + GDP-alpha-D-mannose = a di-trans,poly-cis-dolichyl beta-D-mannosyl phosphate + GDP [RHEA:21184]
Member: dolichyl-diphosphooligosaccharide--protein glycotransferase (EC 2.4.99.18). Genes: Stt3a (PITSOR_R13576, A0A851FLB4), Stt3b (PITSOR_R13884, A0A851G079)
  a di-trans,poly-cis-dolichyl diphosphooligosaccharide + L-asparaginyl-[protein] = N(4)-(oligosaccharide-(1->4)-N-acetyl-beta-D-glucosaminyl-(1->4)-N-acetyl-beta-D-glucosaminyl)-L-asparaginyl-[protein] + a di-trans,poly-cis-dolichyl diphosphate + H(+) [RHEA:22980]
Member: galactosylgalactosylxylosylprotein 3-beta-glucuronosyltransferase (EC 2.4.1.135). Genes: B3gat1_0 (PITSOR_R12514, A0A851F2R8), B3gat2 (PITSOR_R08685, A0A851F579), B3gat1_1 (PITSOR_R09855, A0A851FNG0)
  3-O-(beta-D-galactosyl-(1->3)-beta-D-galactosyl-(1->4)-beta-D-xylosyl)-L-seryl-[protein] + UDP-alpha-D-glucuronate = 3-O-(beta-D-GlcA-(1->3)-beta-D-Gal-(1->3)-beta-D-Gal-(1->4)-beta-D-Xyl)-L-seryl-[protein] + UDP + H(+) [RHEA:24168]
Member: GDP-Man:Man1GlcNAc2-PP-dolichol alpha-1,3-mannosyltransferase (EC 2.4.1.132); GDP-Man:Man2GlcNAc2-PP-dolichol alpha-1,6-mannosyltransferase (EC 2.4.1.257). Genes: Alg2 (PITSOR_R11528, A0A851FZN1)
  a beta-D-Man-(1->4)-beta-D-GlcNAc-(1->4)-alpha-D-GlcNAc-diphospho-di-trans,poly-cis-dolichol + GDP-alpha-D-mannose = an alpha-D-Man-(1->3)-beta-D-Man-(1->4)-beta-D-GlcNAc-(1->4)-alpha-D-GlcNAc-diphospho-di-trans,poly-cis-dolichol + GDP + H(+) [RHEA:29515]
  an alpha-D-Man-(1->3)-beta-D-Man-(1->4)-beta-D-GlcNAc-(1->4)-alpha-D-GlcNAc-diphospho-di-trans,poly-cis-dolichol + GDP-alpha-D-mannose = an alpha-D-Man-(1->3)-[alpha-D-Man-(1->6)]-beta-D-Man-(1->4)-beta-D-GlcNAc-(1->4)-alpha-D-GlcNAc-diphospho-di-trans,poly-cis-dolichol + GDP + H(+) [RHEA:29519]
Member: GDP-Man:Man3GlcNAc2-PP-dolichol alpha-1,2-mannosyltransferase (EC 2.4.1.131). Genes: Alg11 (PITSOR_R11273, A0A851F558)
  an alpha-D-Man-(1->3)-[alpha-D-Man-(1->6)]-beta-D-Man-(1->4)-beta-D-GlcNAc-(1->4)-alpha-D-GlcNAc-diphospho-di-trans,poly-cis-dolichol + 2 GDP-alpha-D-mannose = an alpha-D-Man-(1->2)-alpha-D-Man-(1->2)-alpha-D-Man-(1->3)-[alpha-D-Man-(1->6)]-beta-D-Man-(1->4)-beta-D-GlcNAc-(1->4)-alpha-D-GlcNAc-diphospho-di-trans,poly-cis-dolichol + 2 GDP + 2 H(+) [RHEA:29523]
Member: dolichyl-P-Man:Man5GlcNAc2-PP-dolichol alpha-1,3-mannosyltransferase (EC 2.4.1.258). Genes: Alg3 (PITSOR_R14148, A0A851FCA6)
  an alpha-D-Man-(1->2)-alpha-D-Man-(1->2)-alpha-D-Man-(1->3)-[alpha-D-Man-(1->6)]-beta-D-Man-(1->4)-beta-D-GlcNAc-(1->4)-alpha-D-GlcNAc-diphospho-di-trans,poly-cis-dolichol + a di-trans,poly-cis-dolichyl beta-D-mannosyl phosphate = an alpha-D-Man-(1->2)-alpha-D-Man-(1->2)-alpha-D-Man-(1->3)-[alpha-D-Man-(1->3)-alpha-D-Man-(1->6)]-beta-D-Man-(1->4)-beta-D-GlcNAc-(1->4)-alpha-D-GlcNAc-diphospho-di-trans,poly-cis-dolichol + a di-trans,poly-cis-dolichyl phosphate + H(+) [RHEA:29527]
Member: dolichyl-P-Man:Man7GlcNAc2-PP-dolichol alpha-1,6-mannosyltransferase (EC 2.4.1.260). Genes: Alg12 (PITSOR_R05869, A0A851FRI8)
  an alpha-D-Man-(1->2)-alpha-D-Man-(1->2)-alpha-D-Man-(1->3)-[alpha-D-Man-(1->2)-alpha-D-Man-(1->3)-alpha-D-Man-(1->6)]-beta-D-Man-(1->4)-beta-D-GlcNAc-(1->4)-alpha-D-GlcNAc-diphospho-di-trans,poly-cis-dolichol + a di-trans,poly-cis-dolichyl beta-D-mannosyl phosphate = an alpha-D-Man-(1->2)-alpha-D-Man-(1->2)-alpha-D-Man-(1->3)-[alpha-D-Man-(1->2)-alpha-D-Man-(1->3)-[alpha-D-Man-(1->6)]-alpha-D-Man-(1->6)]-beta-D-Man-(1->4)-beta-D-GlcNAc-(1->4)-alpha-D-GlcNAc-diphospho-di-trans,poly-cis-dolichol + a di-trans,poly-cis-dolichyl phosphate + H(+) [RHEA:29535]
Member: dolichyl-P-Glc:Man9GlcNAc2-PP-dolichol alpha-1,3-glucosyltransferase (EC 2.4.1.267). Genes: Alg6 (PITSOR_R13910, A0A851EUI2)
  an alpha-D-Man-(1->2)-alpha-D-Man-(1->2)-alpha-D-Man-(1->3)-[alpha-D-Man-(1->2)-alpha-D-Man-(1->3)-[alpha-D-Man-(1->2)-alpha-D-Man-(1->6)]-alpha-D-Man-(1->6)]-beta-D-Man-(1->4)-beta-D-GlcNAc-(1->4)-alpha-D-GlcNAc-diphospho-di-trans,poly-cis-dolichol + a di-trans,poly-cis-dolichyl beta-D-glucosyl phosphate = an alpha-D-Glc-(1->3)-alpha-D-Man-(1->2)-alpha-D-Man-(1->2)-alpha-D-Man-(1->3)-[alpha-D-Man-(1->2)-alpha-D-Man-(1->3)-[alpha-D-Man-(1->2)-alpha-D-Man-(1->6)]-alpha-D-Man-(1->6)]-beta-D-Man-(1->4)-beta-D-GlcNAc-(1->4)-alpha-D-GlcNAc-diphospho-di-trans,poly-cis-dolichol + a di-trans,poly-cis-dolichyl phosphate + H(+) [RHEA:30635]
Member: glucosylceramide beta-1,4-galactosyltransferase (EC 2.4.1.274). Genes: B4galt6 (PITSOR_R11275, A0A851EYN5), B4galt5 (PITSOR_R04608, A0A851F0E1)
  a beta-D-glucosyl-(1<->1')-N-acylsphing-4-enine + UDP-alpha-D-galactose = a beta-D-Gal-(1->4)-beta-D-Glc-(1<->1)-Cer(d18:1(4E)) + UDP + H(+) [RHEA:31495]
Member: protein O-mannose beta-1,4-N-acetylglucosaminyltransferase (EC 2.4.1.312). Genes: Pomgnt2 (PITSOR_R10251, A0A851FIZ5)
  3-O-(alpha-D-mannosyl)-L-threonyl-[protein] + UDP-N-acetyl-alpha-D-glucosamine = 3-O-(N-acetyl-beta-D-glucosaminyl-(1->4)-alpha-D-mannosyl)-L-threonyl-[protein] + UDP + H(+) [RHEA:37663]
Member: polypeptide N-acetylgalactosaminyltransferase (EC 2.4.1.41). Genes: Galnt7 (PITSOR_R07372, A0A851EZY1), Galnt16 (PITSOR_R03610, A0A851F4U4), Galnt3 (PITSOR_R05005, A0A851FJ98), Galnt11 (PITSOR_R02330, A0A851FQW9), Galnt14 (PITSOR_R02730, A0A851FS47), Galnt10 (PITSOR_R07740, A0A851FTR2)
  L-threonyl-[protein] + UDP-N-acetyl-alpha-D-galactosamine = a 3-O-[N-acetyl-alpha-D-galactosaminyl]-L-threonyl-[protein] + UDP + H(+) [RHEA:52424]
  L-seryl-[protein] + UDP-N-acetyl-alpha-D-galactosamine = a 3-O-[N-acetyl-alpha-D-galactosaminyl]-L-seryl-[protein] + UDP + H(+) [RHEA:23956]
Member: dolichyl-phosphate-mannose--protein mannosyltransferase (EC 2.4.1.109). Genes: Pomt1 (PITSOR_R09150, A0A851FYZ3)
  a di-trans,poly-cis-dolichyl beta-D-mannosyl phosphate + L-threonyl-[protein] = 3-O-(alpha-D-mannosyl)-L-threonyl-[protein] + a di-trans,poly-cis-dolichyl phosphate + H(+) [RHEA:53396]
  a di-trans,poly-cis-dolichyl beta-D-mannosyl phosphate + L-seryl-[protein] = 3-O-(alpha-D-mannosyl)-L-seryl-[protein] + a di-trans,poly-cis-dolichyl phosphate + H(+) [RHEA:17377]
Member: D-ribitol-5-phosphate cytidylyltransferase (EC 2.7.7.40). Genes: Ispd (PITSOR_R02833, A0A851EQX7)
  D-ribose 5-phosphate + CTP + H(+) = CDP-D-ribose + diphosphate [RHEA:53872]
  D-ribitol 5-phosphate + CTP + H(+) = CDP-L-ribitol + diphosphate [RHEA:12456]
  D-ribulose 5-phosphate + CTP + H(+) = CDP-D-ribulose + diphosphate [RHEA:53612]
Member. Genes: Pomgnt1 (PITSOR_R02447, A0A851FJ18)
  3-O-(alpha-D-mannosyl)-L-threonyl-[protein] + UDP-N-acetyl-alpha-D-glucosamine = 3-O-(N-acetyl-beta-D-glucosaminyl-(1->2)-alpha-D-mannosyl)-L-threonyl-[protein] + UDP + H(+) [RHEA:54128]
Member. Genes: Fut7 (PITSOR_R08789, A0A851FIG9)
  an N-acetyl-alpha-neuraminyl-(2->3)-beta-D-galactosyl-(1->4)-N-acetyl-beta-D-glucosaminyl derivative + GDP-beta-L-fucose = an alpha-Neu5Ac-(2->3)-beta-D-Gal-(1->4)-[alpha-L-Fuc-(1->3)]-beta-D-GlcNAc derivative + GDP + H(+) [RHEA:56076]
Member: 4-galactosyl-N-acetylglucosaminide 3-alpha-L-fucosyltransferase (EC 2.4.1.152). Genes: Fut9 (PITSOR_R14898, A0A851FU91)
  an N-acetyl-alpha-neuraminyl-(2->3)-beta-D-galactosyl-(1->4)-N-acetyl-beta-D-glucosaminyl derivative + GDP-beta-L-fucose = an alpha-Neu5Ac-(2->3)-beta-D-Gal-(1->4)-[alpha-L-Fuc-(1->3)]-beta-D-GlcNAc derivative + GDP + H(+) [RHEA:56076]
  a beta-D-galactosyl-(1->4)-N-acetyl-beta-D-glucosaminyl derivative + GDP-beta-L-fucose = a beta-D-galactosyl-(1->4)-[alpha-L-fucosyl-(1->3)]-N-acetyl-beta-D-glucosaminyl derivative + GDP + H(+) [RHEA:14257]
  a neolactoside nLc4Cer + GDP-beta-L-fucose = a neolactoside III(3)-alpha-Fuc-nLc4Cer + GDP + H(+) [RHEA:48376]
  an alpha-Neu5Ac-(2->3)-beta-D-Gal-(1->4)-beta-D-GlcNAc-(1->3)-beta-D-Gal-(1->4)-beta-D-GlcNAc derivative + GDP-beta-L-fucose = an alpha-Neu5Ac-(2->3)-beta-D-Gal-(1->4)-beta-D-GlcNAc-(1->3)-beta-D-Gal-(1->4)-[alpha-L-Fuc-(1->3)]-beta-D-GlcNAc derivative + GDP + H(+) [RHEA:68044]
  beta-D-Gal-(1->4)-beta-D-GlcNAc-(1->3)-beta-D-Gal-(1->4)-D-Glc + GDP-beta-L-fucose = beta-D-Gal-(1->4)-[alpha-L-Fuc-(1->3)]-beta-D-GlcNAc-(1->3)-beta-D-Gal-(1->4)-D-Glc + GDP + H(+) [RHEA:77187]
  alpha-D-galactosyl-(1->3)-beta-D-galactosyl-(1->4)-N-acetyl-beta-D-glucosaminyl-(1->3)-beta-D-galactosyl-(1->4)-beta-D-glucosyl-(1<->1')-ceramide + GDP-beta-L-fucose = a neolactoside IV(3)-alpha-Gal,III(3)-alpha-Fuc-nLc4Cer + GDP + H(+) [RHEA:48380]
  an alpha-L-Fuc-(1->2)-beta-D-Gal-(1->4)-beta-D-GlcNAc derivative + GDP-beta-L-fucose = an alpha-L-Fuc-(1->2)-beta-D-Gal-(1->4)-[alpha-L-Fuc-(1->3)]-beta-D-GlcNAc derivative + GDP + H(+) [RHEA:77191]
  alpha-N-glycoloylneuraminosyl-(2->3)-beta-D-galactosyl-(1->4)-N-acetyl-beta-D-glucosaminyl-(1->3)-beta-D-galactosyl-(1->4)-N-acetyl-beta-D-glucosaminyl-(1->3)-beta-D-galactosyl-(1->4)-beta-D-glucosyl-(1<->1')-ceramide + GDP-beta-L-fucose = alpha-N-glycoloylneuraminosyl-(2->3)-beta-D-galactosyl-(1->4)-N-acetyl-beta-D-glucosaminyl-(1->3)-beta-D-galactosyl-(1->4)-[alpha-L-fucosyl-(1->3)]-N-acetyl-beta-D-glucosaminyl-(1->3)-beta-D-galactosyl-(1->4)-beta-D-glucosyl-(1<->1')-ceramide + GDP + H(+) [RHEA:48388]
Member: 4-galactosyl-N-acetylglucosaminide 3-alpha-L-fucosyltransferase (EC 2.4.1.152). Genes: Fut4 (PITSOR_R15731, A0A851FKQ2)
  an N-acetyl-alpha-neuraminyl-(2->3)-beta-D-galactosyl-(1->4)-N-acetyl-beta-D-glucosaminyl derivative + GDP-beta-L-fucose = an alpha-Neu5Ac-(2->3)-beta-D-Gal-(1->4)-[alpha-L-Fuc-(1->3)]-beta-D-GlcNAc derivative + GDP + H(+) [RHEA:56076]
  a beta-D-galactosyl-(1->4)-N-acetyl-beta-D-glucosaminyl derivative + GDP-beta-L-fucose = a beta-D-galactosyl-(1->4)-[alpha-L-fucosyl-(1->3)]-N-acetyl-beta-D-glucosaminyl derivative + GDP + H(+) [RHEA:14257]
  an alpha-Neu5Ac-(2->3)-beta-D-Gal-(1->4)-beta-D-GlcNAc-(1->3)-beta-D-Gal-(1->4)-beta-D-GlcNAc derivative + GDP-beta-L-fucose = an alpha-Neu5Ac-(2->3)-beta-D-Gal-(1->4)-beta-D-GlcNAc-(1->3)-beta-D-Gal-(1->4)-[alpha-L-Fuc-(1->3)]-beta-D-GlcNAc derivative + GDP + H(+) [RHEA:68044]
  an alpha-Neu5Ac-(2->3)-beta-D-Gal-(1->4)-beta-D-GlcNAc6S derivative + GDP-beta-L-fucose = an alpha-Neu5Ac-(2->3)-beta-D-Gal-(1->4)-[alpha-L-Fuc-(1->3)]-beta-D-GlcNAc6S derivative + GDP + H(+) [RHEA:62004]
Member. Genes: Uggt1 (PITSOR_R01698, A0A851FLK6)
  N(4)-(alpha-D-Man-(1->2)-alpha-D-Man-(1->2)-alpha-D-Man-(1->3)-[alpha-D-Man-(1->2)-alpha-D-Man-(1->3)-[alpha-D-Man-(1->2)-alpha-D-Man-(1->6)]-alpha-D-Man-(1->6)]-beta-D-Man-(1->4)-beta-D-GlcNAc-(1->4)-beta-D-GlcNAc)-L-asparaginyl-[protein] (N-glucan mannose isomer 9A1,2,3B1,2,3) + UDP-alpha-D-glucose = N(4)-(alpha-D-Glc-(1->3)-alpha-D-Man-(1->2)-alpha-D-Man-(1->2)-alpha-D-Man-(1->3)-[alpha-D-Man-(1->2)-alpha-D-Man-(1->3)-[alpha-D-Man-(1->2)-alpha-D-Man-(1->6)]-alpha-D-Man-(1->6)]-beta-D-Man-(1->4)-beta-D-GlcNAc-(1->4)-beta-D-GlcNAc)-L-asparaginyl-[protein] + UDP + H(+) [RHEA:61304]
Member: peptide-O-fucosyltransferase (EC 2.4.1.221). Genes: Fut11 (PITSOR_R06336, A0A851F822), Pofut1 (PITSOR_R01604, A0A851F9X7)
  L-seryl-[protein] + GDP-beta-L-fucose = 3-O-(alpha-L-fucosyl)-L-seryl-[protein] + GDP + H(+) [RHEA:63644]
  L-threonyl-[protein] + GDP-beta-L-fucose = 3-O-(alpha-L-fucosyl)-L-threonyl-[protein] + GDP + H(+) [RHEA:70491]
Member: peptide-O-fucosyltransferase (EC 2.4.1.221). Genes: Fut10 (PITSOR_R01354, A0A851F6L9)
  L-threonyl-[protein] + GDP-beta-L-fucose = 3-O-(alpha-L-fucosyl)-L-threonyl-[protein] + GDP + H(+) [RHEA:70491]
  L-seryl-[protein] + GDP-beta-L-fucose = 3-O-(alpha-L-fucosyl)-L-seryl-[protein] + GDP + H(+) [RHEA:63644]
Member: polyprenal reductase (EC 1.3.1.94); 3-oxo-5alpha-steroid 4-dehydrogenase (NADP(+)) (EC 1.3.1.22). Genes: Srd5a3 (PITSOR_R14477, A0A851ESS7)
  a di-trans,poly-cis-dolichal + NADP(+) = a di-trans,poly-cis-polyprenal + NADPH + H(+) [RHEA:80727]
  17beta-hydroxy-5alpha-androstan-3-one + NADP(+) = testosterone + NADPH + H(+) [RHEA:50820]
  a 3-oxo-5alpha-steroid + NADP(+) = a 3-oxo-Delta(4)-steroid + NADPH + H(+) [RHEA:54384]
  androst-4-ene-3,17-dione + NADPH + H(+) = 5alpha-androstan-3,17-dione + NADP(+) [RHEA:50816]
Other members. Genes: Galnt4 (PITSOR_R14887, A0A851EMY6), Ostc (PITSOR_R02558, A0A851EWF7), Ogt (PITSOR_R07638, A0A851EXN0), Rpn1 (PITSOR_R01799, A0A851EY30), Dpm2 (PITSOR_R04730, A0A851EZ06), Alg9 (PITSOR_R01953, A0A851F0Z5), Galnt13 (PITSOR_R01100, A0A851F2A7), Rpn2 (PITSOR_R03385, A0A851F4D1), Galnt1 (PITSOR_R12719, A0A851F5Y6), B4galt3_0 (PITSOR_R12513, A0A851F730), Alg8 (PITSOR_R12319, A0A851F8C5), Tmtc2 (PITSOR_R05907, A0A851F9J7), Ddost_1 (PITSOR_R15567, A0A851F9L7), Ddost_0 (PITSOR_R13301, A0A851FB13), Magt1 (PITSOR_R11252, A0A851FCM2), Dad1 (PITSOR_R02847, A0A851FEN0), Pomt2 (PITSOR_R12467, A0A851FFH3), Tusc3 (PITSOR_R04200, A0A851FFY0), Tmtc1 (PITSOR_R13190, A0A851FIP1), Galnt15 (PITSOR_R14169, A0A851FKE7), Ext1 (PITSOR_R04299, A0A851FN67), Tmtc3 (PITSOR_R08863, A0A851FPT1), Galnt9 (PITSOR_R04483, A0A851FV93), Galnt17 (PITSOR_R14451, A0A851FW09)
